Organism: Simiduia agarivorans SA1 = DSM 21679. Proteins placed by automatic annotation (unreviewed entries).

Sub-pathway: glutathione from L-cysteine and L-glutamate
Step 1 of 2: glutamate--cysteine ligase (EC 6.3.2.2). Genes: gshA (M5M_13010, K4KNF5)
  L-cysteine + L-glutamate + ATP = gamma-L-glutamyl-L-cysteine + ADP + phosphate + H(+) [RHEA:13285]
Step 2 of 2: glutathione synthase (EC 6.3.2.3). Genes: gshB (M5M_11265, K4KMH1)
  gamma-L-glutamyl-L-cysteine + glycine + ATP = glutathione + ADP + phosphate + H(+) [RHEA:13557]

Pathway: glutathione biosynthesis (sulfur metabolism) in Simiduia agarivorans SA1 = DSM 21679.
